A KEGG organism pathway
Organism: Nostoc piscinale (Prokaryotes > Bacteria > Cyanobacteriota > Nostoc)
Genes are placed on KEGG's reference pathway by orthology. The organism may not use every step.
Only part of this genome's gene assignments is listed here.

Reaction sequence 1 (genes listed for only part of it):
1. Oxaloacetate + Acetyl-CoA <=> Citrate. Citrate + CoA <=> Acetyl-CoA + H2O + Oxaloacetate (R00351, EC 2.3.3.5). Catalysed by 2-methylcitrate synthase: ACX27_03675.
2. Citrate <=> Isocitrate. Reaction R01325 then R01900 or R01324.
3. Isocitrate => 2-Oxoglutarate. Isocitrate + NADP+ <=> Oxalosuccinate + NADPH + H+ (R01899, EC 1.1.1.42). Catalysed by isocitrate dehydrogenase: ACX27_04830. Then: Oxalosuccinate <=> 2-Oxoglutarate + CO2 (R00268, EC 1.1.1.42). Catalysed by isocitrate dehydrogenase: ACX27_04830. Alternatively: Isocitrate + NADP+ <=> 2-Oxoglutarate + CO2 + NADPH + H+ (R00267, EC 1.1.1.42). Catalysed by isocitrate dehydrogenase: ACX27_04830.

Reaction sequence 2 (genes listed for only part of it):
1. Pyruvate + Thiamin diphosphate => 2-(alpha-Hydroxyethyl)thiamine diphosphate. Pyruvate + Thiamin diphosphate <=> 2-(alpha-Hydroxyethyl)thiamine diphosphate + CO2 (R00014, EC 1.2.4.1). Catalysed by pyruvate dehydrogenase E1 component subunit alpha: ACX27_06285; pyruvate dehydrogenase E1 component subunit beta: ACX27_26045.
2. 2-(alpha-Hydroxyethyl)thiamine diphosphate + Enzyme N6-(lipoyl)lysine <=> [Dihydrolipoyllysine-residue acetyltransferase] S-acetyldihydrolipoyllysine + Thiamin diphosphate (R03270, EC 1.2.4.1). Catalysed by pyruvate dehydrogenase E1 component subunit alpha: ACX27_06285; pyruvate dehydrogenase E1 component subunit beta: ACX27_26045.
3. [Dihydrolipoyllysine-residue acetyltransferase] S-acetyldihydrolipoyllysine <=> Acetyl-CoA + Enzyme N6-(dihydrolipoyl)lysine. Reaction R02569.
- Alternative to steps 1-3: Pyruvate => Acetyl-CoA. Pyruvate + CoA + NAD+ <=> Acetyl-CoA + CO2 + NADH + H+ (R00209, EC 1.2.1.104). Catalysed by pyruvate dehydrogenase E1 component subunit alpha: ACX27_06285; pyruvate dehydrogenase E1 component subunit beta: ACX27_26045. Alternatively: 2 Reduced ferredoxin + Acetyl-CoA + CO2 + 2 H+ <=> 2 Oxidized ferredoxin + Pyruvate + CoA (R01196, EC 1.2.7.1). Catalysed by pyruvate-ferredoxin/flavodoxin oxidoreductase: ACX27_07490. Alternatively: Pyruvate + CoA + Oxidized flavodoxin <=> Acetyl-CoA + CO2 + Reduced flavodoxin (R10866, EC 1.2.8.1). Catalysed by pyruvate-ferredoxin/flavodoxin oxidoreductase: ACX27_07490.
4. Enzyme N6-(dihydrolipoyl)lysine <=> Enzyme N6-(lipoyl)lysine. Reaction R07618.

Further reactions:
- Succinyl-CoA <=> Succinate. ATP + Succinate + CoA <=> ADP + Orthophosphate + Succinyl-CoA (R00405, EC 6.2.1.5). Catalysed by succinyl-CoA synthetase alpha subunit: ACX27_00380.

Name of this pathway: Citrate cycle (TCA cycle) - Nostoc piscinale
KEGG pathway npz00020
Class: Metabolism > Carbohydrate metabolism

Modules complete in this genome:
- Citrate cycle, first carbon oxidation, oxaloacetate => 2-oxoglutarate (M00010)
- Pyruvate oxidation, pyruvate => acetyl-CoA (M00307)
